Heme A biosynthesis in Pseudooceanicola spongiae

Class: Porphyrin-containing compound metabolism. Proteins placed by automatic annotation (unreviewed entries).

Sub-pathway: heme A from heme O
Step 1 of 1: heme a synthase (EC 1.17.99.9). Genes: ctaA (F3W81_04705, A0A7L9WJV4)
  Fe(II)-heme o + 2 A + H2O = Fe(II)-heme a + 2 AH2 [RHEA:63388]
